Fatty acids biosynthesis in Bergeyella cardium HPQL

Genome GCF_009914665.1 (Bacteroidota); 13 of 15 orthologous groups present.

- AccA, Acetyl-CoA carboxylase alpha subunit (COG0825; EC 6.4.1.2): DBX24_RS02935 (WP_160223938.1, 318 aa)
- AccB, Biotin carboxyl carrier protein (COG0511): DBX24_RS04690 (WP_120489834.1, 160 aa)
- AccD, Acetyl-CoA carboxylase beta subunit (COG0777; EC 6.4.1.2): DBX24_RS03775 (WP_120488305.1, 284 aa)
- FabD, Malonyl CoA-acyl carrier protein transacylase (COG0331; EC 2.3.1.39): DBX24_RS04755 (WP_120489822.1, 291 aa)
- FabH, 3-oxoacyl-[acyl-carrier-protein] synthase III (COG0332; EC 2.3.1.41;EC 2.3.1.180): DBX24_RS01390 (WP_120488706.1, 358 aa), DBX24_RS08015 (WP_260392810.1, 326 aa), DBX24_RS08170 (WP_160224543.1, 350 aa)
- FabG, 3-oxoacyl-[acyl-carrier-protein] reductase (COG1028; EC 1.1.1.100): DBX24_RS04115 (WP_160224050.1, 247 aa), DBX24_RS08190 (WP_120489111.1, 247 aa)
- FabA, 3-hydroxymyristoyl/3-hydroxydecanoyl-[acyl carrier protein] dehydratase (COG0764; EC 4.2.1.59): DBX24_RS07130 (WP_120489326.1, 465 aa)
- FabI, Enoyl-[acyl-carrier-protein] reductase (COG0623; EC 1.3.1.9): DBX24_RS00690 (WP_120488794.1, 271 aa)
- FabB, 3-oxoacyl-[acyl-carrier-protein] synthase (COG0304; EC 2.3.1.41): DBX24_RS03110 (WP_120488428.1, 415 aa)
- PaaJ, Acetyl-CoA acetyltransferase (COG0183; EC 2.3.1.9): DBX24_RS07145 (WP_120489323.1, 392 aa)
- CaiD, Enoyl-CoA hydratase/carnithine racemase (COG1024; EC 4.2.1.17;EC 4.2.1.149): DBX24_RS00615 (WP_160223645.1, 260 aa)
- CaiA, Acyl-CoA dehydrogenase (COG1960; EC 1.3.99.-): DBX24_RS08460 (WP_160224578.1, 374 aa)
- AcpP, Acyl carrier protein (COG0236): DBX24_RS03105 (WP_120488429.1, 79 aa), DBX24_RS08185 (WP_120489112.1, 72 aa)
Not found in this genome: AccC (COG0439), FadB (COG1250)
